Organism: Eutypa lata UCREL1. Proteins placed by automatic annotation (unreviewed entries).

Sub-pathway: D-glucuronate from myo-inositol
Step 1 of 1: inositol oxygenase (EC 1.13.99.1). Genes: UCREL1_7820 (M7T5Y7)
  myo-inositol + O2 = D-glucuronate + H2O + H(+) [RHEA:23696]

Pathway: myo-inositol degradation into D-glucuronate (polyol metabolism) in Eutypa lata UCREL1.
